Organism: Zea mays
Source: MapMan bin assignment (MapMan store resource 537)

Genes assigned to this bin (1):
- LOC100282152 (uncharacterized LOC100282152)

MapMan bin: RNA processing > RNA modification > tRNA maturation > tRNA acetylation > tRNA cytidine acetyltransferase adaptor protein
Identifier: 16.2.4.11.2
Parent bin: RNA processing > RNA modification > tRNA maturation > tRNA acetylation
